MapMan bin: Solute transport > carrier-mediated transport > APC superfamily
Species: Vaccinium macrocarpon
Database: MapMan bin assignment (PLAZA 5.0)
Identifier: 24.2.3
Parent bin: Solute transport > carrier-mediated transport
Child terms with annotated genes: Solute transport > carrier-mediated transport > APC superfamily > SulP family (14); Solute transport > carrier-mediated transport > APC superfamily > metal cation transporter (NRAMP) (7); Solute transport > carrier-mediated transport > APC superfamily > potassium cation transporter (HAK/KUP/KT) (19); Solute transport > carrier-mediated transport > APC superfamily > NCS-1 family (1); Solute transport > carrier-mediated transport > APC superfamily > NCS-2 family (14); Solute transport > carrier-mediated transport > APC superfamily > AAAP family (50); Solute transport > carrier-mediated transport > APC superfamily > APC family (16); Solute transport > carrier-mediated transport > APC superfamily > borate transporter (BOR) (2); Solute transport > carrier-mediated transport > APC superfamily > proton:urea symporter (DUR) (2); Solute transport > carrier-mediated transport > APC superfamily > aromatic amino acid transporter (HAAAP) (2); Solute transport > carrier-mediated transport > APC superfamily > cation:chloride co-transporter (CCC) (2)

Solute transport > carrier-mediated transport > APC superfamily > SulP family (14):
- vmacro00374
- vmacro01815
- vmacro02602
- vmacro04767
- vmacro05454
- vmacro05462
- vmacro10647
- vmacro15366
- vmacro18614
- vmacro18917
- vmacro18919
- vmacro20690
- vmacro21227
- vmacro23067

Solute transport > carrier-mediated transport > APC superfamily > metal cation transporter (NRAMP) (7):
- vmacro21463
- vmacro00669
- vmacro00853
- vmacro17980
- vmacro00668
- vmacro18542
- vmacro21462

Solute transport > carrier-mediated transport > APC superfamily > potassium cation transporter (HAK/KUP/KT) (19):
- vmacro01823
- vmacro02479
- vmacro02480
- vmacro02482
- vmacro02483
- vmacro05811
- vmacro06580
- vmacro06581
- vmacro08584
- vmacro09040
- vmacro10100
- vmacro11004
- vmacro11715
- vmacro14609
- vmacro15973
- vmacro16068
- vmacro16263
- vmacro16264
- vmacro18398

Solute transport > carrier-mediated transport > APC superfamily > NCS-1 family (1):
- vmacro23004

Solute transport > carrier-mediated transport > APC superfamily > NCS-2 family (14):
- vmacro01194
- vmacro01956
- vmacro03279
- vmacro06930
- vmacro09975
- vmacro12165
- vmacro13010
- vmacro16054
- vmacro16275
- vmacro16595
- vmacro19245
- vmacro19365
- vmacro21577
- vmacro22618

Solute transport > carrier-mediated transport > APC superfamily > AAAP family (50):
vmacro00424, vmacro00856, vmacro01289, vmacro01942, vmacro02265, vmacro02307, vmacro02630, vmacro03282, vmacro04394, vmacro04474, vmacro04614, vmacro04853, vmacro05602, vmacro05691, vmacro05931, vmacro05932, vmacro06923, vmacro07006, vmacro07124, vmacro07798, vmacro08856, vmacro09462, vmacro09605, vmacro09606, vmacro09983,
vmacro09985, vmacro10058, vmacro10076, vmacro10457, vmacro10538, vmacro11044, vmacro11442, vmacro11634, vmacro11635, vmacro11713, vmacro12753, vmacro13061, vmacro17271, vmacro17361, vmacro18117, vmacro18318, vmacro19024, vmacro19228, vmacro19274, vmacro20174, vmacro20242, vmacro20623, vmacro21409, vmacro21830, vmacro22073

Solute transport > carrier-mediated transport > APC superfamily > APC family (16):
vmacro07535 vmacro12749 vmacro04067 vmacro01972 vmacro00054 vmacro17328 vmacro09430 vmacro03399 vmacro00748 vmacro10610 vmacro21050 vmacro07655 vmacro10611 vmacro22752 vmacro10002 vmacro10970

Solute transport > carrier-mediated transport > APC superfamily > borate transporter (BOR) (2):
vmacro16614 vmacro02378

Solute transport > carrier-mediated transport > APC superfamily > proton:urea symporter (DUR) (2):
vmacro00050 vmacro00075

Solute transport > carrier-mediated transport > APC superfamily > aromatic amino acid transporter (HAAAP) (2):
vmacro04091 vmacro07076

Solute transport > carrier-mediated transport > APC superfamily > cation:chloride co-transporter (CCC) (2):
vmacro03400, vmacro23352
